Organism: Gordonia jinghuaiqii. Proteins placed by automatic annotation (unreviewed entries).

Sub-pathway: L-leucine from 3-methyl-2-oxobutanoate
Step 1 of 4: 2-isopropylmalate synthase (EC 2.3.3.13). Genes: leuA (H1R19_02040, A0A7D7LW94)
  3-methyl-2-oxobutanoate + acetyl-CoA + H2O = (2S)-2-isopropylmalate + CoA + H(+) [RHEA:21524]
Step 2 of 4: 3-isopropylmalate dehydratase (EC 4.2.1.33). Genes: leuC (H1R19_15610, A0A7D7LS49), leuD (H1R19_15605, A0A7D7LW56)
  (2R,3S)-3-isopropylmalate = (2S)-2-isopropylmalate [RHEA:32287]
Step 3 of 4: 3-isopropylmalate dehydrogenase (EC 1.1.1.85). Genes: leuB (H1R19_15655, A0A7D7QGH2)
  (2R,3S)-3-isopropylmalate + NAD(+) = 4-methyl-2-oxopentanoate + CO2 + NADH [RHEA:32271]
Step 4 of 4: branched-chain-amino-acid transaminase (EC 2.6.1.42). Genes: H1R19_14820 (A0A7D7LS01)
  L-valine + 2-oxoglutarate = 3-methyl-2-oxobutanoate + L-glutamate [RHEA:24813]
  L-isoleucine + 2-oxoglutarate = (S)-3-methyl-2-oxopentanoate + L-glutamate [RHEA:24801]
  L-leucine + 2-oxoglutarate = 4-methyl-2-oxopentanoate + L-glutamate [RHEA:18321]

Pathway: L-leucine biosynthesis (amino-acid biosynthesis) in Gordonia jinghuaiqii.
